# Jcr4S04925.40 targets

Organism: Jatropha curcas
Source: PlantRegMap
Method: promoter scan with the factor's binding motif, no further support

Genes with the motif in their promoter (151):
Jcr4S00185.10, Jcr4S00219.70, Jcr4S26814.10, Jcr4S05126.10, Jcr4S00036.150, Jcr4S23694.10, Jcr4S15102.30, Jcr4S00092.120, Jcr4S05886.10, Jcr4S00736.40, Jcr4S02219.20, Jcr4S20067.20, Jcr4S01535.10, Jcr4S01103.70, Jcr4S00594.60, Jcr4S09194.10, Jcr4S00651.60, Jcr4S00432.20, Jcr4S02696.50, Jcr4S13890.20, Jcr4S26034.10, Jcr4S16834.10, Jcr4S00612.40, Jcr4S06661.20, Jcr4S08592.20,
Jcr4S00495.30, Jcr4S00075.130, Jcr4U30912.20, Jcr4S13964.20, Jcr4S12211.10, Jcr4S12859.40, Jcr4S00447.40, Jcr4S14116.10, Jcr4S00351.60, Jcr4U30913.10, Jcr4S04300.20, Jcr4S07241.10, Jcr4S04741.30, Jcr4S01305.30, Jcr4S00538.60, Jcr4S00416.40, Jcr4S00043.160, Jcr4U31144.10, Jcr4S21927.20, Jcr4S00665.20, Jcr4S01062.10, Jcr4S02265.10, Jcr4S21146.10, Jcr4S00062.10, Jcr4S02105.10,
Jcr4S00855.90, Jcr4S19449.10, Jcr4S09360.20, Jcr4S02631.20, Jcr4S03430.10, Jcr4S00750.80, Jcr4S00007.350, Jcr4S15904.20, Jcr4S01879.40, Jcr4S01618.10, Jcr4U30964.20, Jcr4S09208.10, Jcr4S16418.10, Jcr4S09567.20, Jcr4U29157.10, Jcr4S00976.40, Jcr4S00022.130, Jcr4S03307.50, Jcr4S00004.350, Jcr4S02090.30, Jcr4S00177.180, Jcr4S09794.10, Jcr4S01403.30, Jcr4S01615.20, Jcr4S00240.60,
Jcr4S02008.30, Jcr4S01650.30, Jcr4S02103.20, Jcr4S01984.10, Jcr4S00033.50, Jcr4S23929.10, Jcr4S01067.10, Jcr4S02741.70, Jcr4S00432.60, Jcr4S02308.20, Jcr4S13126.10, Jcr4S25527.20, Jcr4S01869.60, Jcr4S00092.140, Jcr4S00030.230, Jcr4S02674.40, Jcr4S19297.10, Jcr4S27237.20, Jcr4S00599.70, Jcr4S00836.90, Jcr4S01647.40, Jcr4S00497.20, Jcr4S00679.90, Jcr4S01622.30, Jcr4S01869.20,
Jcr4S03236.40, Jcr4S06073.10, Jcr4S01959.50, Jcr4U38347.20, Jcr4S00082.10, Jcr4S00497.140, Jcr4S04711.10, Jcr4U31135.30, Jcr4S01026.30, Jcr4S04607.30, Jcr4S07043.10, Jcr4S06307.30, Jcr4S09611.20, Jcr4S03028.10, Jcr4S02576.20, Jcr4S00982.160, Jcr4S08368.40, Jcr4S00903.30, Jcr4S16304.10, Jcr4S09048.10, Jcr4S00017.90, Jcr4S00071.20, Jcr4S01691.20, Jcr4S02190.30, Jcr4S09372.10,
Jcr4S00968.30, Jcr4S00297.80, Jcr4S00700.130, Jcr4S00067.80, Jcr4S02229.30, Jcr4S01705.10, Jcr4S06644.20, Jcr4S00030.240, Jcr4S24565.10, Jcr4S04579.30, Jcr4S01104.120, Jcr4U33555.10, Jcr4S00117.190, Jcr4S01215.120, Jcr4S25425.10, Jcr4S17576.10, Jcr4S01891.50, Jcr4S11485.20, Jcr4S00017.80, Jcr4S00225.110, Jcr4S00030.220, Jcr4S01001.20, Jcr4S02893.40, Jcr4S15983.10, Jcr4S07690.10,
Jcr4S09157.10
